MapMan bin: Secondary metabolism > terpenoids > terpene biosynthesis > triterpenoid synthase
Species: Zea mays
Database: MapMan bin assignment (PLAZA 5.0)
Identifier: 9.1.4.3
Parent bin: Secondary metabolism > terpenoids > terpene biosynthesis

Genes assigned to this bin (13):
Zm00001eb029890, LOC103640480, LOC103626416, Zm00001eb029880, LOC103654534, LOC103654926, Zm00001eb414010, Zm00001eb181200, LOC100285643, LOC100382426, Zm00001eb336350, Zm00001eb336360, LOC100193317
